Biotin biosynthesis in Aeoliella mucimassa

Class: Cofactor biosynthesis. Proteins placed by automatic annotation (unreviewed entries).

Sub-pathway: 7,8-diaminononanoate from 8-amino-7-oxononanoate (SAM route)
Step 1 of 1: adenosylmethionine--8-amino-7-oxononanoate transaminase (EC 2.6.1.62). Genes: bioK (Pan181_26420, A0A518ANY2)
  (8S)-8-amino-7-oxononanoate + S-adenosyl-L-methionine = S-adenosyl-4-methylsulfanyl-2-oxobutanoate + (7R,8S)-7,8-diammoniononanoate [RHEA:16861]

Sub-pathway: biotin from 7,8-diaminononanoate
Step 1 of 2: dethiobiotin synthase (EC 6.3.3.3). Genes: bioD (Pan181_06400, A0A518AIA9)
  (7R,8S)-7,8-diammoniononanoate + CO2 + ATP = (4R,5S)-dethiobiotin + ADP + phosphate + 3 H(+) [RHEA:15805]
  (7R,8S)-8-amino-7-(carboxyamino)nonanoate + ATP = (4R,5S)-dethiobiotin + ADP + phosphate + H(+) [RHEA:63684]
Step 2 of 2: biotin synthase (EC 2.8.1.6). Genes: bioB (Pan181_20110, A0A518AM62)
  (4R,5S)-dethiobiotin + (sulfur carrier)-SH + 2 reduced [2Fe-2S]-[ferredoxin] + 2 S-adenosyl-L-methionine = (sulfur carrier)-H + biotin + 2 5'-deoxyadenosine + 2 L-methionine + 2 oxidized [2Fe-2S]-[ferredoxin] [RHEA:22060]
